Organism: Lactococcus lactis 1064-C11
Source: Lactococcus_lactis_1064_C11_PGDB PathoLogic 1.0 (computationally predicted pathway/genome database)

Steps:
1. pyruvate + NADH + H+ <=> (S)-lactate + NAD+ (EC 1.1.1.27)
   enzyme: L-lactate dehydrogenase 1, encoded by ldhA (PPHIGDPK_00633)
   enzyme: L-lactate dehydrogenase 2, encoded by ldhB (PPHIGDPK_00964)
   enzyme: L-lactate dehydrogenase, encoded by ldh (PPHIGDPK_00195)

Genes (3): ldhA, ldhB, ldh

The pathway described above is: pyruvate fermentation to (S)-lactate

Identifier: PWY-5481
Synonyms: pyruvic acid fermentation to L-lactic acid
Pathway class: pyruvate fermentation to lactate
Part of: pyruvate fermentation to acetate and lactate II; homolactic fermentation
Evidence: computational
